One subsystem of 9541 (GEMsforTrophicLevels), a genome-scale metabolic model of Macaca fascicularis: 21 reactions and 19 genes.

reaction | equation | compartment | EC | gene rule | PMID
HMR_3480 | AMP + phytanoyl-CoA + PPi ⇌ ATP + CoA + phytanic acid | cytosol | 6.2.1.24 | SLC27A2 | 11356164
HMR_3482 | AMP + phytanoyl-CoA + PPi ⇌ ATP + CoA + phytanic acid | peroxisome | 6.2.1.24 | SLC27A2 | 11356164, 10198260
HMR_3484 | AKG + O2 + phytanoyl-CoA → 2-hydroxyphytanoyl-CoA + CO2 + succinate | peroxisome | 1.14.11.18 | PHYH | 8954107, 16186124, 11555634
HMR_3486 | 2-hydroxyphytanoyl-CoA → 2(S)-pristanal + formyl-CoA | peroxisome | 4.1.-.- | ENSMFAG00000034241 or KRTAP11-1 | 10468558, 9166898
HMR_3488 | 2(S)-pristanal + H2O + NAD+ → (2R,6S,10S)-pristanate + 2 H+ + NADH | peroxisome | 1.14.11.18 | PHYH | 9662422, 11356164
HMR_3489 | (2R,6S,10S)-pristanate + ATP + CoA ⇌ (2S)-pristanoyl-CoA + AMP + PPi | peroxisome | 6.2.1.3 | ACSL5 or ACSBG2 or ACSL1 or ACSBG1 or ACSL4 or SLC27A2 or ACSL3 | 11356164
Alpha-Methylacyl Coenzyme A Racemase | (2R)-pristanoyl-CoA ⇌ (2S)-pristanoyl-CoA | peroxisome | 5.1.99.4 | AMACR | 11060344, 11060359, 7649182
HMR_3498 | (2S)-pristanoyl-CoA + O2 → H2O2 + trans-2,3-dehydropristanoyl-CoA | peroxisome | 1.3.3.6 | ACOX3 | 11356164, 9271077, 8387517, 8943006, 15599942
HMR_3501 | H2O + trans-2,3-dehydropristanoyl-CoA → 3-hydroxypristanoyl-CoA | peroxisome | 4.2.1.17 | ECI1 and ECI2 and HADHA and EHHADH | 11060359, 16385454, 8902629, 9089413
HMR_3503 | 3-hydroxypristanoyl-CoA + NAD+ → 3-ketopristanoyl-CoA + H+ + NADH | peroxisome | 1.1.1.35, 1.1.1.211 | HSD17B4 and ACAA1 and EHHADH | 11060359, 16385454, 8902629, 9089413
4, 8, 12-Trimethyltridecanoyl Coenzyme A:Propanoyl Coenzyme A C2-4, 8, 12-Trimethyltridecanoyltransferase | 3-ketopristanoyl-CoA + CoA → 4,8,12-trimethyltridecanoyl-CoA + propanoyl-CoA | peroxisome | 2.3.1.154 | MYO5B and ACAA1 | 10706581, 16685654
HMR_3506 | 4,8,12-trimethyltridecanoyl-CoA + O2 → (4R,8R,12R)-trimethyl-(2E)-tridecenoyl-CoA + H2O2 | peroxisome | 1.3.3.6 | ACOX3 | 11356164, 9271077, 9469587
HMR_3508 | (4R,8R,12R)-trimethyl-(2E)-tridecenoyl-CoA + H2O → 3(R)-hydroxy-(4R,8R,12R)-trimethyl-tridecanoyl-CoA | peroxisome | 4.2.1.17 | ECI1 and ECI2 and HADHA and EHHADH | 11060359
HMR_3509 | 3(R)-hydroxy-(4R,8R,12R)-trimethyl-tridecanoyl-CoA + NAD+ → 3-oxo-(4R,8R,12R)-trimethyl-tridecanoyl-CoA + H+ + NADH | peroxisome | 1.1.1.35, 1.1.1.211 | HSD17B4 and ACAA1 and EHHADH | 11060359
HMR_3510 | 3-oxo-(4R,8R,12R)-trimethyl-tridecanoyl-CoA + CoA → (2R,6R,10R)-trimethyl-hendecanoyl-CoA + acetyl-CoA | peroxisome | 2.3.1.16 | MYO5B and ACAA1 | 11060359
HMR_3511 | (2R,6R,10R)-trimethyl-hendecanoyl-CoA → (2S,6R,10R)-trimethyl-hendecanoyl-CoA | peroxisome | 5.1.99.4 | AMACR | 11060359
HMR_3512 | (2S,6R,10R)-trimethyl-hendecanoyl-CoA + O2 → (2S,6R,10R)-trimethyl-(2E)-hendecenoyl-CoA + H2O2 | peroxisome | 1.3.3.6 | ACOX3 | 11356164, 9271077
HMR_3513 | (2S,6R,10R)-trimethyl-(2E)-hendecenoyl-CoA + H2O → 3(R)-hydroxy-(2S,6R,10)-trimethyl-hendecanoyl-CoA | peroxisome | 4.2.1.17 | ECI1 and ECI2 and HADHA and EHHADH | 11060359
HMR_3514 | 3(R)-hydroxy-(2S,6R,10)-trimethyl-hendecanoyl-CoA + NAD+ → 3-oxo-(2S,6R,10R)-trimethyl-hendecanoyl-CoA + H+ + NADH | peroxisome | 1.1.1.35, 1.1.1.211 | HSD17B4 and ACAA1 and EHHADH | 11060359
HMR_3515 | 3-oxo-(2S,6R,10R)-trimethyl-hendecanoyl-CoA + CoA → 4(R),8-dimethyl-nonanoyl-CoA + propanoyl-CoA | peroxisome | 2.3.1.154 | MYO5B and ACAA1 | 11060359
HMR_3493 | (2R)-pristanoyl-CoA + AMP + PPi ⇌ ATP + CoA + pristanic acid | peroxisome | 6.2.1.- | SLC27A2 | 11356164, 10198260

Genes: SLC27A2, PHYH, ENSMFAG00000034241, KRTAP11-1, ACSL5, ACSBG2, ACSL1, ACSBG1, ACSL4, ACSL3, AMACR, ACOX3, ECI1, ECI2, HADHA, EHHADH, HSD17B4, ACAA1, MYO5B

Subsystem: Beta oxidation of phytanic acid (peroxisomal)